L-methionine biosynthesis via salvage pathway in Gilliamella apicola

Class: Amino-acid biosynthesis. Proteins placed by automatic annotation (unreviewed entries).

Sub-pathway: S-methyl-5-thio-alpha-D-ribose 1-phosphate from S-methyl-5'-thioadenosine (hydrolase route)
Step 1 of 2: adenosylhomocysteine nucleosidase (EC 3.2.2.9); methylthioadenosine nucleosidase (EC 3.2.2.16). Genes: mtnN (DKK70_08085, A0A2V4EHM7)
  S-methyl-5'-thioadenosine + H2O = 5-(methylsulfanyl)-D-ribose + adenine [RHEA:13617]
  5'-deoxyadenosine + H2O = 5-deoxy-D-ribose + adenine [RHEA:29859]
  S-adenosyl-L-homocysteine + H2O = S-(5-deoxy-D-ribos-5-yl)-L-homocysteine + adenine [RHEA:17805]
